Carbohydrate-active enzymes of one genome, by CAZy family (locus or protein name [GenBank protein]).
Glycoside Hydrolases (GH) in 44 proteins; GlycosylTransferases (GT) in 37 proteins; Polysaccharide Lyases (PL) in 13 proteins; Carbohydrate Esterases (CE) in 4 proteins; Carbohydrate-Binding Modules (CBM) in 11 proteins

GH1 (4): V6C39_14765 (AscB) [XKY09329.1]; V6C39_21590 [XKY10525.1]; V6C39_13910 [XKY09187.1]; V6C39_06025 [XKY11592.1]
GH2 (2): V6C39_18100 (UidA) [XKY09907.1]; V6C39_09760 [XKY12230.1]
GH3 (4): V6C39_15070 (NagZ) [XKY09384.1]; V6C39_18925 [XKY10053.1]; V6C39_10670 [XKY12385.1]; V6C39_10885 (BglX) [XKY08654.1]
GH5+CBM5 (1): V6C39_15600 [XKY09478.1]
GH8 (1): V6C39_01445 [XKY10789.1]
GH19 (2): V6C39_03960 [XKY11225.1]; V6C39_18645 [XKY10001.1]
GH23 (3): V6C39_18490 (MltC) [XKY09972.1]; V6C39_07670 (MltF) [XKY11862.1]; V6C39_05045 (SltY) [XKY11417.1]
GH23+CBM50+CBM50 (1): V6C39_07295 (MltD) [XKY11801.1]
GH24 (1): V6C39_01285 [XKY10761.1]
GH28 (1): V6C39_03350 [XKY11118.1]
GH30 (1): V6C39_12995 [XKY09023.1]
GH31 (1): V6C39_15040 [XKY09378.1]
GH32 (1): V6C39_00030 [XKY10550.1]
GH33 (2): V6C39_05625 [XKY11519.1]; V6C39_01580 [XKY10814.1]
GH36 (1): V6C39_10230 [XKY12310.1]
GH42 (1): V6C39_08850 [XKY12060.1]
GH43+CBM91 (1): V6C39_12925 [XKY09010.1]
GH53 (1): V6C39_08845 [XKY12059.1]
GH73 (2): V6C39_15445 (FlgJ) [XKY09451.1]; V6C39_14405 [XKY09267.1]
GH77 (1): V6C39_03755 (MalQ) [XKY11187.1]
GH102 (1): V6C39_18365 (MltA) [XKY09951.1]
GH103 (2): V6C39_19620 (MltB) [XKY10181.1]; V6C39_13570 [XKY09125.1]
GH104 (2): V6C39_20395 [XKY10314.1]; V6C39_15615 [XKY09481.1]
GH105 (3): V6C39_05715 [XKY11535.1]; V6C39_06450 [XKY11666.1]; V6C39_13875 [XKY09181.1]
GH186 (1): V6C39_15240 [XKY09414.1]
GT1 (2): V6C39_09750 [XKY12229.1]; V6C39_15925 [XKY09529.1]
GT2 (9): V6C39_02210 (ArnC) [XKY10921.1]; V6C39_02980 [XKY11062.1]; V6C39_16565 [XKY09640.1]; V6C39_01465 (BcsA) [XKY10793.1]; V6C39_10625 [XKY12377.1]; V6C39_21175 [XKY10455.1]; V6C39_19855 [XKY10225.1]; V6C39_19885 [XKY10231.1]; V6C39_16595 [XKY09646.1]
GT4 (7): V6C39_03005 [XKY11066.1]; V6C39_16600 (fragment) [XKY09647.1]; V6C39_16610 [XKY09649.1]; V6C39_02990 [XKY11063.1]; V6C39_20920 [XKY10412.1]; V6C39_16605 [XKY09648.1]; V6C39_20925 [XKY10413.1]
GT5 (1): V6C39_03700 (GlgA) [XKY11177.1]
GT9 (3): V6C39_02995 [XKY11064.1]; V6C39_03010 (RfaQ) [XKY11067.1]; V6C39_03015 (RfaC) [XKY11068.1]
GT26 (1): V6C39_03420 (WecG) [XKY11130.1]
GT28 (1): V6C39_05455 (MurG) [XKY11488.1]
GT30 (1): V6C39_02985 (WaaA) [XKY12430.1]
GT35 (1): V6C39_03705 (GlgP) [XKY11178.1]
GT41 (1): V6C39_15335 [XKY09431.1]
GT51 (3): V6C39_07430 (MrcB) [XKY11826.1]; V6C39_00185 (MtgA) [XKY10577.1]; V6C39_03840 (MrcA) [XKY11204.1]
GT56 (1): V6C39_03410 [XKY11129.1]
GT81 (1): V6C39_12610 [XKY08955.1]
GT83 (1): V6C39_02225 (ArnT) [XKY10924.1]
GT119 (2): V6C39_05450 (FtsW) [XKY11487.1]; V6C39_17165 (MrdB) [XKY09740.1]
GT121 (1): V6C39_03000 [XKY11065.1]
GTnc (1): V6C39_16555 [XKY09638.1]
PL1 (4): V6C39_07720 (Pele2) [XKY11869.1]; V6C39_07725 (PelA) [XKY11870.1]; V6C39_07715 [XKY11868.1]; V6C39_03930 (PelC) [XKY11219.1]
PL2 (1): V6C39_13255 (PelW) [XKY09071.1]
PL3 (2): V6C39_13040 [XKY09032.1]; V6C39_08810 (PelI) [XKY12054.1]
PL4 (1): V6C39_12495 [XKY08933.1]
PL9 (3): V6C39_02025 (PelX) [XKY10888.1]; V6C39_15605 [XKY09479.1]; V6C39_11805 (PelN) [XKY08814.1]
PL22 (1): V6C39_13375 (OgL) [XKY09093.1]
PL38 (1): V6C39_00180 [XKY10576.1]
CE4 (1): V6C39_06735 (PuuE) [XKY11713.1]
CE8 (1): V6C39_07705 (PemA) [XKY11867.1]
CE9 (1): V6C39_17025 (NagA) [XKY09721.1]
CE11 (1): V6C39_05485 (LpxC) [XKY11494.1]
CBM48+GH13 (2): V6C39_21620 [XKY10531.1]; V6C39_03690 (GlgX) [XKY11175.1]
CBM50 (2): V6C39_12045 (MepM) [XKY08856.1]; V6C39_06555 (NlpD) [XKY11685.1]
CBM50+CBM50 (1): V6C39_04875 (AmiB) [XKY11384.1]
CBM63 (1): V6C39_12650 [XKY08960.1]
CBM91 (1): V6C39_12935 (fragment) [XKY09011.1]
CBMnc+GH13 (1): V6C39_03685 (GlgB) [XKY11174.1]

Name of this entry: Dickeya sp. A5611.